A KEGG organism pathway
Organism: Microcaldota archaeon (Prokaryotes > Archaea > Microcaldota > unclassified Microcaldota)
Genes are placed on KEGG's reference pathway by orthology. The organism may not use every step.
Only part of this genome's gene assignments is listed here.

Genes
  ARM1_0482: deoxyribonuclease IV [K01151; EC 3.1.21.2]
  ARM1_0013: N-glycosylase/DNA lyase [K03660; EC 3.2.2.-, 4.2.99.18]
  ARM1_0341: flap endonuclease-1 [K04799; EC 3.1.-.-]
  ARM1_0248: proliferating cell nuclear antigen [K04802]
  ARM1_0297: endonuclease VIII [K05522; EC 3.2.2.-, 4.2.99.18]
  ARM1_0230: uracil-DNA glycosylase [K21929; EC 3.2.2.27]

The pathway described above: Base excision repair - Microcaldota archaeon
KEGG pathway marv03410
Class: Genetic Information Processing > Replication and repair

Base excision repair (BER) is the predominant DNA damage repair pathway for the processing of small base lesions, derived from oxidation and alkylation damages. BER is normally defined as DNA repair initiated by lesion-specific DNA glycosylases and completed by either of the two sub-pathways: short-patch BER where only one nucleotide is replaced and long-patch BER where 2-13 nucleotides are replaced. Each sub-pathway of BER relies on the formation of protein complexes that assemble at the site of the DNA lesion and facilitate repair in a coordinated fashion. This process of complex formation appears to provide an increase in specificity and efficiency to the BER pathway, thereby facilitating the maintenance of genome integrity by preventing the accumulation of highly toxic repair intermediates.
